Thiamine metabolism - Anaerosinus gibii
KEGG pathway sgbi00730
Organism: Anaerosinus gibii (Prokaryotes > Bacteria > other Bacillota > Anaerosinus)
Projected from a reference pathway through KEGG orthologs, so not all of it need apply to this organism.
Only part of this genome's gene assignments is listed here.
Class: Metabolism > Metabolism of cofactors and vitamins

Thiamine salvage pathway, HMP/HET => TMP (module M00899, complete in this genome)
(1) 5-(2-Hydroxyethyl)-4-methylthiazole => 4-Methyl-5-(2-phosphooxyethyl)thiazole. ATP + 5-(2-Hydroxyethyl)-4-methylthiazole <=> ADP + 4-Methyl-5-(2-phosphooxyethyl)thiazole (R04448, EC 2.7.1.50). Catalysed by hydroxyethylthiazole kinase: thiM (P3F81_02465).
(2) New starting compound: 4-Amino-5-hydroxymethyl-2-methylpyrimidine => 4-Amino-2-methyl-5-(phosphooxymethyl)pyrimidine. ATP + 4-Amino-5-hydroxymethyl-2-methylpyrimidine <=> ADP + 4-Amino-2-methyl-5-(phosphooxymethyl)pyrimidine (R03471, EC 2.7.1.49). Catalysed by hydroxymethylpyrimidine/phosphomethylpyrimidine kinase: thiD (P3F81_05200).
(3) 4-Amino-2-methyl-5-(phosphooxymethyl)pyrimidine => 4-Amino-5-hydroxymethyl-2-methylpyrimidine diphosphate. ATP + 4-Amino-2-methyl-5-(phosphooxymethyl)pyrimidine <=> ADP + 4-Amino-5-hydroxymethyl-2-methylpyrimidine diphosphate (R04509, EC 2.7.4.7). Catalysed by hydroxymethylpyrimidine/phosphomethylpyrimidine kinase: thiD.
(4) 4-Amino-5-hydroxymethyl-2-methylpyrimidine diphosphate + 4-Methyl-5-(2-phosphooxyethyl)thiazole => Thiamin monophosphate. 4-Amino-5-hydroxymethyl-2-methylpyrimidine diphosphate + 4-Methyl-5-(2-phosphooxyethyl)thiazole <=> Diphosphate + Thiamin monophosphate (R03223, EC 2.5.1.3). Catalysed by thiamine-phosphate pyrophosphorylase: thiE (P3F81_03815).

Thiamine biosynthesis, prokaryotes, AIR (+ DXP/tyrosine) => TMP/TPP (module M00127, partly present)
(1) Sulfur-carrier protein => Adenylyl-[sulfur-carrier protein]. Sulfur-carrier protein + ATP <=> Adenylyl-[sulfur-carrier protein] + Diphosphate (R07459, EC 2.7.7.73). Catalysed by sulfur carrier protein ThiS adenylyltransferase: thiF (P3F81_03810).
(2) Adenylyl-[sulfur-carrier protein] => Thiocarboxy-[sulfur-carrier protein]. Reaction R07461.
(3) New starting compound: L-Tyrosine => Iminoglycine. L-Tyrosine + S-Adenosyl-L-methionine + Reduced acceptor <=> Iminoglycine + 4-Cresol + 5'-Deoxyadenosine + L-Methionine + Acceptor (R10246, EC 4.1.99.19). Catalysed by 2-iminoacetate synthase: thiH (P3F81_03805), hydG (P3F81_04880).
(4) 1-Deoxy-D-xylulose 5-phosphate + Iminoglycine + Thiocarboxy-[sulfur-carrier protein] => 2-[(2R,5Z)-2-Carboxy-4-methylthiazol-5(2H)-ylidene]ethyl phosphate. 1-Deoxy-D-xylulose 5-phosphate + Iminoglycine + Thiocarboxy-[sulfur-carrier protein] <=> 2-[(2R,5Z)-2-Carboxy-4-methylthiazol-5(2H)-ylidene]ethyl phosphate + Sulfur-carrier protein + 2 H2O (R10247, EC 2.8.1.10). Catalysed by thiazole synthase: P3F81_03800.
(5) 2-[(2R,5Z)-2-Carboxy-4-methylthiazol-5(2H)-ylidene]ethyl phosphate => 2-(2-Carboxy-4-methylthiazol-5-yl)ethyl phosphate. Reaction R09977.
(6) New starting compound: Aminoimidazole ribotide => 4-Amino-2-methyl-5-(phosphooxymethyl)pyrimidine. Aminoimidazole ribotide + S-Adenosyl-L-methionine <=> 4-Amino-2-methyl-5-(phosphooxymethyl)pyrimidine + 5'-Deoxyadenosine + L-Methionine + Formate + CO (R03472, EC 4.1.99.17). Catalysed by phosphomethylpyrimidine synthase: thiC (P3F81_04130).
(7) 4-Amino-2-methyl-5-(phosphooxymethyl)pyrimidine => 4-Amino-5-hydroxymethyl-2-methylpyrimidine diphosphate. Reaction R04509 (thiD), as in step 3 of module M00899.
(8) 4-Amino-5-hydroxymethyl-2-methylpyrimidine diphosphate + 2-(2-Carboxy-4-methylthiazol-5-yl)ethyl phosphate => Thiamin monophosphate. 4-Amino-5-hydroxymethyl-2-methylpyrimidine diphosphate + 2-(2-Carboxy-4-methylthiazol-5-yl)ethyl phosphate <=> Thiamin monophosphate + Diphosphate + CO2 (R10712, EC 2.5.1.3). Catalysed by thiamine-phosphate pyrophosphorylase: thiE.
(9) Thiamin monophosphate => Thiamin diphosphate. ATP + Thiamin monophosphate <=> ADP + Thiamin diphosphate (R00617, EC 2.7.4.16). Catalysed by thiamine-monophosphate kinase: thiL (P3F81_04135).

Further reactions
Thiamin monophosphate => Thiamine. Thiamin monophosphate + H2O <=> Thiamine + Orthophosphate (R02135, EC 3.1.3.100). Catalysed by ribosome biogenesis GTPase / thiamine phosphate phosphatase: rsgA (P3F81_06410).
Thiamin diphosphate => Thiamin monophosphate. Thiamin diphosphate + H2O <=> Thiamin monophosphate + Orthophosphate (R00615, EC 3.6.1.-). Catalysed by ribosome biogenesis GTPase / thiamine phosphate phosphatase: rsgA.
Thiamin diphosphate => Thiamin triphosphate. Thiamin diphosphate + ADP <=> Thiamin triphosphate + AMP (R11319, EC 2.7.4.3). Catalysed by adenylate kinase: P3F81_09215.
D-Glyceraldehyde 3-phosphate + Pyruvate => 1-Deoxy-D-xylulose 5-phosphate. Pyruvate + D-Glyceraldehyde 3-phosphate <=> 1-Deoxy-D-xylulose 5-phosphate + CO2 (R05636, EC 2.2.1.7). Catalysed by 1-deoxy-D-xylulose-5-phosphate synthase: dxs (P3F81_06980).
[Enzyme]-cysteine + L-Cysteine => [Enzyme]-S-sulfanylcysteine. [Enzyme]-cysteine + L-Cysteine <=> [Enzyme]-S-sulfanylcysteine + L-Alanine (R07460, EC 2.8.1.7). Catalysed by cysteine desulfurase: nifS (P3F81_05385).

Modules complete in this genome
Thiamine salvage pathway, HMP/HET => TMP (M00899)
